Vitamins and Cofactor Biosynthesis in Thermus brockianus GE 1
Subsystem of EMBL GEMs Thermus brockianus GE 1, a genome-scale metabolic model of Thermus brockianus GE 1. It holds 11 reactions and 10 genes.
The model file names no subsystems; reactions are grouped by the subsystem or pathway that their identifiers have in BiGG, VMH, KEGG or MetaCyc, so a group may be only a fragment of its pathway.

1. Acyl Carrier Protein Synthase, EC 3.6.1.-
   CoA + H2O -> 2 H+ + Pantetheine 4'-phosphate + Adenosine 3',5'-bisphosphate  (cytosol)
   Genes: WP_071677919.1

2. Futalosine synthase
   Chorismate + H+ + IMP + Phosphoenolpyruvate -> CO2 + 2 Phosphate + Pyruvate + Futalosine  (cytosol)
   Genes: WP_071677474.1

3. Futalosine hydrolase, EC 3.2.2.26
   H2O + Futalosine -> Hypoxanthine + De-hypoxanthine futalosine  (cytosol)
   Genes: WP_071677669.1

4. Dehypoxanthinylfutalosine cyclase
   2 S-Adenosyl-L-methionine + 2 Flavodoxin reduced + De-hypoxanthine futalosine -> 2 5'-Deoxyadenosine + 2 Flavodoxin semi oxidized + 2 L-Methionine + Cyclic de-hypoxanthine futalosine  (cytosol)
   Genes: WP_071676492.1 or WP_071677475.1

5. 1,4-dihydroxy-6-naphthoate synthase
   Cyclic de-hypoxanthine futalosine -> 1,4-Dihydroxy-2-naphthoate + D-Glyceraldehyde  (cytosol)
   Genes: WP_071677284.1

6. Hydroxymethylpyrimidine kinase (CTP)
   4-Amino-5-hydroxymethyl-2-methylpyrimidine + CTP -> 4-Amino-2-methyl-5-phosphomethylpyrimidine + CDP + H+  (cytosol)
   Genes: WP_071677560.1

7. Hydroxymethylpyrimidine kinase (UTP)
   4-Amino-5-hydroxymethyl-2-methylpyrimidine + UTP -> 4-Amino-2-methyl-5-phosphomethylpyrimidine + H+ + UDP  (cytosol)
   Genes: WP_071677560.1

8. Hydroxymethylpyrimidine kinase (GTP)
   4-Amino-5-hydroxymethyl-2-methylpyrimidine + GTP -> 4-Amino-2-methyl-5-phosphomethylpyrimidine + GDP + H+  (cytosol)
   Genes: WP_071677560.1

9. Phosphopantothenate-cysteine ligase, EC 6.3.2.5
   D-4'-Phosphopantothenate + CTP + L-Cysteine -> N-((R)-4-Phosphopantothenoyl)-L-cysteine + CDP + H+ + Phosphate  (cytosol)
   Genes: WP_071677292.1

10. Oxygen Independent coproporphyrinogen-III oxidase
   2 S-Adenosyl-L-methionine + Coproporphyrinogen III + 2 NADPH + 2 Ferredoxin (oxidized form 4:2) -> 2 CO2 + 2 5'-Deoxyadenosine + 2 H+ + 2 L-Methionine + 2 NADP+ + Protoporphyrinogen IX + 2 Ferredoxin (reduced form 4:2)  (cytosol)
   Genes: WP_071677602.1

11. 2C-methyl-D-erythritol 2,4 cyclodiphosphate dehydratase
   2-C-methyl-D-erythritol 2,4-cyclodiphosphate + H+ + Ferredoxin (reduced form 4:2) -> 1-hydroxy-2-methyl-2-(E)-butenyl 4-diphosphate + H2O + Ferredoxin (oxidized form 4:2)  (cytosol)
   Genes: WP_084720306.1